MapMan bin: Protein homeostasis > ubiquitin-proteasome system > N-degron pathways > Pro/N-degron pathway > GID ubiquitination complex > component GID5
Species: Lolium perenne
Database: MapMan bin assignment (PLAZA 5.0)
Identifier: 19.2.1.3.1.5
Parent bin: Protein homeostasis > ubiquitin-proteasome system > N-degron pathways > Pro/N-degron pathway > GID ubiquitination complex

Genes assigned to this bin (1):
- V3.Lp_chr4_0G14360
